isoprene biosynthesis II (engineered) in Globisporangium ultimum
Subsystem of 16bestgem Pythium ultimum, a genome-scale metabolic model of Globisporangium ultimum. It holds 7 reactions and 24 genes.

1. (R)-Mevalonate:NADP+ oxidoreductase (CoA acylating)
   2 NADP+ + CoA + (R)-mevalonate <=> 2 H+ + 2 NADPH + (S)-3-hydroxy-3-methylglutaryl-CoA  (cytosol)
   Genes: PYU1_T009556

2. (S)-3-Hydroxy-3-methylglutaryl-CoA acetoacetyl-CoA-lyase
   acetoacetyl-CoA + H2O + acetyl-CoA <=> H+ + CoA + (S)-3-hydroxy-3-methylglutaryl-CoA  (cytosol)
   Genes: (PYU1_T004796) or (PYU1_T011264) or (PYU1_T004537) or (PYU1_T009556)

3. Acetyl-CoA:acetyl-CoA C-acetyltransferase
   2 acetyl-CoA <=> acetoacetyl-CoA + CoA  (cytosol)
   Genes: (PYU1_T013722) or (PYU1_T011370) or (PYU1_T005713 and PYU1_T012991) or (PYU1_T011174) or (PYU1_T014816) or (PYU1_T012585) or (PYU1_T012991) or (PYU1_T005713) or (PYU1_T014179) or (PYU1_T004326)

4. ATP:(R)-mevalonate 5-phosphotransferase
   (R)-mevalonate + ATP <=> H+ + (R)-5-phosphomevalonate + ADP  (cytosol)
   Genes: (PYU1_T003315) or (PYU1_T011656) or (PYU1_T009745)

5. ATP:(R)-5-phosphomevalonate phosphotransferase
   (R)-5-phosphomevalonate + ATP <=> (R)-mevalonate diphosphate + ADP  (cytosol)
   Genes: PYU1_T000676

6. ATP:(R)-5-diphosphomevalonate carboxy-lyase (dehydrating)
   (R)-mevalonate diphosphate + ATP => 3-methylbut-3-en-1-yl diphosphate + CO2 + ADP + phosphate  (cytosol)
   Genes: (PYU1_T003779) or (PYU1_T006756) or (PYU1_T005499) or (PYU1_T005499 and PYU1_T006756) or (PYU1_T005022) or (PYU1_T007586)

7. Isopentenyl-diphosphate delta3-delta2-isomerase
   3-methylbut-3-en-1-yl diphosphate <=> prenyl diphosphate  (cytosol)
   Genes: (PYU1_T000443) or (PYU1_T013235)

Genes: PYU1_T009556, PYU1_T013722, PYU1_T011370, PYU1_T005713, PYU1_T012991, PYU1_T011174, PYU1_T014816, PYU1_T012585, PYU1_T014179, PYU1_T004326, PYU1_T003779, PYU1_T006756, PYU1_T005499, PYU1_T005022, PYU1_T007586, PYU1_T004796, PYU1_T011264, PYU1_T004537, PYU1_T000443, PYU1_T013235, PYU1_T003315, PYU1_T011656, PYU1_T009745, PYU1_T000676